Entner-Doudoroff pathway in Chitinivorax tropicus

Class: Carbohydrate metabolism. Proteins placed by automatic annotation (unreviewed entries).

Member: phosphogluconate dehydratase (EC 4.2.1.12). Genes: edd (HNQ59_000357, A0A840MHU6)
  6-phospho-D-gluconate = 2-dehydro-3-deoxy-6-phospho-D-gluconate + H2O [RHEA:17277]
